Pathway: Cysteine and methionine metabolism - Aliarcobacter faecis
KEGG pathway afc00270
Organism: Aliarcobacter faecis (Prokaryotes > Bacteria > Campylobacterota > Aliarcobacter)
Genes are placed on KEGG's reference pathway by orthology. The organism may not use every step.
Class: Metabolism > Amino acid metabolism

[Methionine biosynthesis, aspartate => homoserine => methionine (module M00017, complete in this genome)]
Step 1: L-Aspartate => 4-Phospho-L-aspartate. ATP + L-Aspartate <=> ADP + 4-Phospho-L-aspartate (R00480, EC 2.7.2.4). Catalysed by aspartate kinase: lysC (AFAEC_1146).
Step 2: 4-Phospho-L-aspartate => L-Aspartate 4-semialdehyde. L-Aspartate 4-semialdehyde + Orthophosphate + NADP+ <=> 4-Phospho-L-aspartate + NADPH + H+ (R02291, EC 1.2.1.11). Catalysed by aspartate-semialdehyde dehydrogenase: asd (AFAEC_0493).
Step 3: L-Aspartate 4-semialdehyde <=> L-Homoserine. L-Homoserine + NAD+ <=> L-Aspartate 4-semialdehyde + NADH + H+ (R01773, EC 1.1.1.3). Catalysed by homoserine dehydrogenase: hom (AFAEC_2154). Alternatively: L-Homoserine + NADP+ <=> L-Aspartate 4-semialdehyde + NADPH + H+ (R01775, EC 1.1.1.3). Catalysed by homoserine dehydrogenase: hom.
Step 4: L-Homoserine <=> O-Succinyl-L-homoserine. Succinyl-CoA + L-Homoserine <=> CoA + O-Succinyl-L-homoserine (R01777, EC 2.3.1.46). Catalysed by homoserine O-acetyltransferase/O-succinyltransferase: metX (AFAEC_1051).
Step 5: O-Succinyl-L-homoserine => L-Cystathionine. O-Succinyl-L-homoserine + L-Cysteine <=> L-Cystathionine + Succinate (R03260, EC 2.5.1.48). Catalysed by cystathionine gamma-synthase: AFAEC_1746.
Step 6: From the product of step 3: L-Homoserine => O-Phospho-L-homoserine. ATP + L-Homoserine <=> ADP + O-Phospho-L-homoserine (R01771, EC 2.7.1.39). Catalysed by homoserine kinase: thrB (AFAEC_2018).
Step 7: O-Phospho-L-homoserine => L-Cystathionine. Reaction R13363. No gene is listed for this step.
Step 8: L-Cystathionine => L-Homocysteine. L-Cystathionine + H2O <=> L-Homocysteine + Ammonia + Pyruvate (R01286, EC 4.4.1.13). Catalysed by cysteine-S-conjugate beta-lyase: metC (AFAEC_1745); cysteine-S-conjugate beta-lyase: AFAEC_1476.
Step 9: L-Homocysteine => L-Methionine. 5-Methyltetrahydrofolate + L-Homocysteine <=> Tetrahydrofolate + L-Methionine (R00946, EC 2.1.1.13). Catalysed by 5-methyltetrahydrofolate--homocysteine methyltransferase: metH (AFAEC_2181). Alternatively: 5-Methyltetrahydropteroyltri-L-glutamate + L-Homocysteine <=> Tetrahydropteroyltri-L-glutamate + L-Methionine (R04405, EC 2.1.1.14). Catalysed by 5-methyltetrahydropteroyltriglutamate--homocysteine methyltransferase: metE (AFAEC_0279).

[Cysteine biosynthesis, serine => cysteine (module M00021, complete in this genome)]
Step 1: L-Serine <=> O-Acetyl-L-serine. L-Serine + Acetyl-CoA <=> O-Acetyl-L-serine + CoA (R00586, EC 2.3.1.30). Catalysed by serine O-acetyltransferase: cysE1 (AFAEC_1404), cysE2 (AFAEC_2292).
Step 2: O-Acetyl-L-serine + Hydrogen sulfide => L-Cysteine. O-Acetyl-L-serine + Hydrogen sulfide <=> L-Cysteine + Acetate (R00897, EC 2.5.1.47). Catalysed by cysteine synthase: cysK1 (AFAEC_0025), cysK3 (AFAEC_2293).

[Methionine degradation (module M00035, partly present)]
Step 1: L-Methionine => S-Adenosyl-L-methionine. Orthophosphate + Diphosphate + S-Adenosyl-L-methionine <=> ATP + L-Methionine + H2O (R00177, EC 2.5.1.6). Catalysed by S-adenosylmethionine synthetase: metK (AFAEC_0520).
Step 2: S-Adenosyl-L-methionine => S-Adenosyl-L-homocysteine. S-Adenosyl-L-methionine + DNA cytosine <=> S-Adenosyl-L-homocysteine + 5-Methylcytosine in DNA (R04858, EC 2.1.1.37). Catalysed by DNA (cytosine-5)-methyltransferase 1: AFAEC_0143, AFAEC_0562.
Step 3: S-Adenosyl-L-homocysteine => L-Homocysteine. Reaction R00192. No gene is listed for this step.
Step 4: L-Serine + L-Homocysteine => L-Cystathionine. Reaction R01290. No gene is listed for this step.

[Further reactions]
* S-Adenosylmethioninamine => 5'-Methylthioadenosine. S-Adenosylmethioninamine + Putrescine <=> 5'-Methylthioadenosine + Spermidine (R01920, EC 2.5.1.16). Catalysed by spermidine synthase: speE (AFAEC_0738).
* 5'-Methylthioadenosine => 5-Methylthio-D-ribose. 5'-Methylthioadenosine + H2O <=> Adenine + 5-Methylthio-D-ribose (R01401, EC 3.2.2.9). Catalysed by adenosylhomocysteine/aminodeoxyfutalosine nucleosidase: pfs (AFAEC_1660).
* 5'-Methylthioadenosine => S-Methyl-5-thio-D-ribose 1-phosphate. 5'-Methylthioadenosine + Orthophosphate <=> Adenine + S-Methyl-5-thio-D-ribose 1-phosphate (R01402, EC 2.4.2.28). Catalysed by purine-nucleoside/S-methyl-5'-thioadenosine phosphorylase / adenosine deaminase: AFAEC_1029.
* S-Adenosyl-L-homocysteine => S-Ribosyl-L-homocysteine. S-Adenosyl-L-homocysteine + H2O <=> S-Ribosyl-L-homocysteine + Adenine (R00194, EC 3.2.2.9). Catalysed by adenosylhomocysteine/aminodeoxyfutalosine nucleosidase: pfs.
* S-Ribosyl-L-homocysteine => L-Homocysteine. S-Ribosyl-L-homocysteine <=> (S)-4,5-Dihydroxypentane-2,3-dione + L-Homocysteine (R01291, EC 4.4.1.21). Catalysed by S-ribosylhomocysteine lyase: luxS (AFAEC_2133).
* Methanethiol => L-Methionine. O-Acetyl-L-homoserine + Methanethiol <=> L-Methionine + Acetate (R00651, EC 2.5.1.49). Catalysed by O-acetylhomoserine (thiol)-lyase: metY (AFAEC_0027).
* L-Homoserine => O-Acetyl-L-homoserine. Acetyl-CoA + L-Homoserine <=> CoA + O-Acetyl-L-homoserine (R01776, EC 2.3.1.31). Catalysed by homoserine O-acetyltransferase/O-succinyltransferase: metX.
* O-Acetyl-L-homoserine => L-Homocysteine. O-Acetyl-L-homoserine + Hydrogen sulfide <=> L-Homocysteine + Acetate (R01287, EC 2.5.1.49). Catalysed by O-acetylhomoserine (thiol)-lyase: metY.
* O-Acetyl-L-homoserine => L-Homocysteine. O-Acetyl-L-homoserine + Thiosulfate + Thioredoxin + H+ <=> L-Homocysteine + Sulfite + Thioredoxin disulfide + Acetate (R02026). Catalysed by cystathionine gamma-synthase: AFAEC_1746; O-acetylhomoserine (thiol)-lyase: metY.
* O-Acetyl-L-homoserine => L-Cystathionine. O-Acetyl-L-homoserine + L-Cysteine <=> L-Cystathionine + Acetate (R03217, EC 2.5.1.48). Catalysed by cystathionine gamma-synthase: AFAEC_1746.
* O-Succinyl-L-homoserine => 2-Oxobutanoate. O-Succinyl-L-homoserine + H2O <=> 2-Oxobutanoate + Succinate + Ammonia (R00999, EC 2.5.1.48). Catalysed by cystathionine gamma-synthase: AFAEC_1746.
* 2-Oxobutanoate <=> (S)-2-Aminobutanoate. (S)-2-Aminobutanoate + 2-Oxoglutarate <=> 2-Oxobutanoate + L-Glutamate (R10991, EC 2.6.1.42). Catalysed by branched-chain amino acid aminotransferase: ilvE (AFAEC_2184).
* O-Succinyl-L-homoserine => L-Homocysteine. O-Succinyl-L-homoserine + Hydrogen sulfide <=> L-Homocysteine + Succinate (R01288, EC 2.5.1.48). Catalysed by cystathionine gamma-synthase: AFAEC_1746.
* L-Cysteine <=> Pyruvate. L-Cysteine + H2O <=> Hydrogen sulfide + Pyruvate + Ammonia (R00782, EC 4.4.1.13). Catalysed by cysteine-S-conjugate beta-lyase: metC; cysteine-S-conjugate beta-lyase: AFAEC_1476.
* 3-Sulfino-L-alanine => 3-Sulfinylpyruvate. 3-Sulfino-L-alanine + 2-Oxoglutarate <=> 3-Sulfinylpyruvate + L-Glutamate (R02619, EC 2.6.1.1). Catalysed by aspartate aminotransferase: aspB (AFAEC_0934).
* L-Cysteine <=> Mercaptopyruvate. L-Cysteine + 2-Oxoglutarate <=> Mercaptopyruvate + Glutamate (R00896, EC 2.6.1.1). Catalysed by aspartate aminotransferase: aspB.
* L-Cysteate <=> 3-Sulfopyruvate. L-Cysteate + 2-Oxoglutarate <=> 3-Sulfopyruvate + L-Glutamate (R02433, EC 2.6.1.1). Catalysed by aspartate aminotransferase: aspB.
* L-Cystine => Thiocysteine. L-Cystine + H2O <=> Pyruvate + Ammonia + Thiocysteine (R02408, EC 4.4.1.13). Catalysed by cysteine-S-conjugate beta-lyase: metC; cysteine-S-conjugate beta-lyase: AFAEC_1476.
* 3-Phosphonooxypyruvate <=> 3-Phospho-D-glycerate. 3-Phospho-D-glycerate + NAD+ <=> 3-Phosphonooxypyruvate + NADH + H+ (R01513, EC 1.1.1.95). Catalysed by D-3-phosphoglycerate dehydrogenase / 2-oxoglutarate reductase: serA (AFAEC_0245).
* O-Phospho-L-serine => L-Cysteine. O-Phospho-L-serine + Hydrogen sulfide <=> L-Cysteine + Orthophosphate (R07274, EC 2.5.1.47). Catalysed by cysteine synthase: cysK1, cysK3.
* O-Acetyl-L-serine => S-Sulfo-L-cysteine. O-Acetyl-L-serine + Thiosulfate <=> S-Sulfo-L-cysteine + Acetate (R03132, EC 2.5.1.144). Catalysed by S-sulfo-L-cysteine synthase (O-acetyl-L-serine-dependent): cysK2 (AFAEC_2284).
* (2R)-3-Sulfolactate <=> 3-Sulfopyruvate. (2R)-3-Sulfolactate + NAD+ <=> 3-Sulfopyruvate + NADH + H+ (R07136, EC 1.1.1.37). Catalysed by malate dehydrogenase: mdh (AFAEC_1851).

[Modules complete in this genome]
* Cysteine biosynthesis, serine => cysteine (M00021)
* Methionine biosynthesis, aspartate => homoserine => methionine (M00017)
